# RNA degradation - Urechidicola croceus
KEGG pathway lul03018
Organism: Urechidicola croceus (Prokaryotes > Bacteria > Bacteroidota > Urechidicola)
Derived from the reference map by orthology, which does not show that the pathway is active here.
Only part of this genome's gene assignments is listed here.
Class: Genetic Information Processing > Folding, sorting and degradation

The correct processing, quality control and turnover of cellular RNA molecules are critical to many aspects in the expression of genetic information. In eukaryotes, two major pathways of mRNA decay exist and both pathways are initiated by poly(A) shortening of the mRNA. In the 5' to 3' pathway, this is followed by decapping which then permits the 5' to 3' exonucleolytic degradation of transcripts. In the 3' to 5' pathway, the exosome, a large multisubunit complex, plays a key role. The exosome exists in archaeal cells, too. In bacteria, endoribonuclease E, a key enzyme involved in RNA decay and processing, organizes a protein complex called degradosome. RNase E or R interacts with the phosphate-dependent exoribonuclease polynucleotide phosphorylase, DEAD-box helicases, and additional factors in the RNA-degrading complex.

Genes:
  LPB138_06325: 6-phosphofructokinase [K00850; EC 2.7.1.11]
  LPB138_11420: 6-phosphofructokinase [K00850; EC 2.7.1.11]
  LPB138_13535: polyribonucleotide nucleotidyltransferase [K00962; EC 2.7.7.8]
  LPB138_14545: phosphopyruvate hydratase [K01689; EC 4.2.1.11]
  LPB138_10645: ribonuclease R [K12573; EC 3.1.13.1]
